One subsystem of AGORA2 Blautia hydrogenotrophica ERR1022315, a genome-scale metabolic model of Blautia hydrogenotrophica ERR1022315, version 2.01: 77 reactions and 7 genes.

1. 3-oxoacyl-[acyl-carrier-protein] synthase (n-C10:0), EC 2.3.1.41
   H+ + Malonyl-[acyl-carrier protein] + Octanoyl-ACP (n-C8:0ACP) => 3-Oxodecanoyl-[acyl-carrier protein] + acyl carrier protein + CO2  (cytosol)
   Genes: ERR1022315.contigs.RAST.CDS.3301 and ERR1022315.contigs.RAST.CDS.662

2. 3-oxoacyl-[acyl-carrier-protein] reductase (n-C10:0), EC 1.1.1.100
   3-Oxodecanoyl-[acyl-carrier protein] + H+ + NADPH <=> (R)-3-Hydroxydecanoyl-[acyl-carrier protein] + NADP+  (cytosol)
   Genes: ERR1022315.contigs.RAST.CDS.2895 or ERR1022315.contigs.RAST.CDS.663 or ERR1022315.contigs.RAST.CDS.1508 or ERR1022315.contigs.RAST.CDS.2697 or ERR1022315.contigs.RAST.CDS.2696

3. acyl-[acyl-carrier-protein] synthetase  (n-C18:0), EC 6.2.1.20
   acyl carrier protein + ATP + octadecanoate (n-C18:0) => AMP + Octadecanoyl-ACP (n-C18:0ACP) + Diphosphate  (cytosol)

4. 10-methyl-undecanoyl-ACPmalonyl-[acyl-carrier-protein] C-acyltransferase (decarboxylating), EC 2.3.1.41
   10-methyl-undecanoyl-ACP + H+ + Malonyl-[acyl-carrier protein] => 12-methyl-3-oxo-tridecanoyl-ACP + acyl carrier protein + CO2  (cytosol)
   Genes: ERR1022315.contigs.RAST.CDS.662 and ERR1022315.contigs.RAST.CDS.3301

5. 12-methyl-3-oxo-tridecanoyl-ACPNADP+ oxidoreductase, EC 1.1.1.100
   12-methyl-3-oxo-tridecanoyl-ACP + H+ + NADPH <=> 12-methyl-3-hydroxy-tridecanoyl-ACP + NADP+  (cytosol)
   Genes: ERR1022315.contigs.RAST.CDS.2895 or ERR1022315.contigs.RAST.CDS.663 or ERR1022315.contigs.RAST.CDS.1508 or ERR1022315.contigs.RAST.CDS.2696 or ERR1022315.contigs.RAST.CDS.2697

6. 3-oxoacyl-[acyl-carrier-protein] synthase (n-C12:0), EC 2.3.1.41
   Decanoyl-ACP (n-C10:0ACP) + H+ + Malonyl-[acyl-carrier protein] => 3-Oxododecanoyl-[acyl-carrier protein] + acyl carrier protein + CO2  (cytosol)
   Genes: ERR1022315.contigs.RAST.CDS.662 and ERR1022315.contigs.RAST.CDS.3301

7. 3-oxoacyl-[acyl-carrier-protein] reductase (n-C12:0), EC 1.1.1.100
   3-Oxododecanoyl-[acyl-carrier protein] + H+ + NADPH <=> (R)-3-Hydroxydodecanoyl-[acyl-carrier protein] + NADP+  (cytosol)
   Genes: ERR1022315.contigs.RAST.CDS.2696 or ERR1022315.contigs.RAST.CDS.2697 or ERR1022315.contigs.RAST.CDS.1508 or ERR1022315.contigs.RAST.CDS.663 or ERR1022315.contigs.RAST.CDS.2895

8. 12-methyl-tridecanoyl-ACPmalonyl-[acyl-carrier-protein] C-acyltransferase (decarboxylating), EC 2.3.1.41
   12-methyl-tridecanoyl-ACP + H+ + Malonyl-[acyl-carrier protein] => 14-methyl-3-oxo-pentadecanoyl-ACP + acyl carrier protein + CO2  (cytosol)
   Genes: ERR1022315.contigs.RAST.CDS.3301 and ERR1022315.contigs.RAST.CDS.662

9. 14-methyl-3-oxo-pentadecanoyl-ACPNADP+ oxidoreductase, EC 1.1.1.100
   14-methyl-3-oxo-pentadecanoyl-ACP + H+ + NADPH <=> 14-methyl-3-hydroxy-pentadecanoyl-ACP + NADP+  (cytosol)
   Genes: ERR1022315.contigs.RAST.CDS.1508 or ERR1022315.contigs.RAST.CDS.2895 or ERR1022315.contigs.RAST.CDS.663 or ERR1022315.contigs.RAST.CDS.2697 or ERR1022315.contigs.RAST.CDS.2696

10. 3-oxoacyl-[acyl-carrier-protein] synthase (n-C14:0), EC 2.3.1.41
   Dodecanoyl-ACP (n-C12:0ACP) + H+ + Malonyl-[acyl-carrier protein] => 3-Oxotetradecanoyl-[acyl-carrier protein] + acyl carrier protein + CO2  (cytosol)
   Genes: ERR1022315.contigs.RAST.CDS.3301 and ERR1022315.contigs.RAST.CDS.662

11. 3-oxoacyl-[acyl-carrier-protein] reductase (n-C14:0), EC 1.1.1.100
   3-Oxotetradecanoyl-[acyl-carrier protein] + H+ + NADPH <=> (R)-3-Hydroxytetradecanoyl-[acyl-carrier protein] + NADP+  (cytosol)
   Genes: ERR1022315.contigs.RAST.CDS.1508 or ERR1022315.contigs.RAST.CDS.2895 or ERR1022315.contigs.RAST.CDS.663 or ERR1022315.contigs.RAST.CDS.2696 or ERR1022315.contigs.RAST.CDS.2697

12. 3-oxoacyl-[acyl-carrier-protein] synthase (n-C16:0), EC 2.3.1.41
   H+ + Malonyl-[acyl-carrier protein] + Myristoyl-ACP (n-C14:0ACP) => 3-Oxohexadecanoyl-[acyl-carrier protein] + acyl carrier protein + CO2  (cytosol)
   Genes: ERR1022315.contigs.RAST.CDS.3301 and ERR1022315.contigs.RAST.CDS.662

13. 3-oxoacyl-[acyl-carrier-protein] reductase (n-C16:0), EC 1.1.1.100
   3-Oxohexadecanoyl-[acyl-carrier protein] + H+ + NADPH <=> R-3-hydroxypalmitoyl-[acyl-carrier protein] + NADP+  (cytosol)
   Genes: ERR1022315.contigs.RAST.CDS.2696 or ERR1022315.contigs.RAST.CDS.2697 or ERR1022315.contigs.RAST.CDS.663 or ERR1022315.contigs.RAST.CDS.2895 or ERR1022315.contigs.RAST.CDS.1508

14. 3-oxoacyl-[acyl-carrier-protein] synthase (n-C18:0), EC 2.3.1.41
   H+ + Malonyl-[acyl-carrier protein] + Palmitoyl-ACP (n-C16:0ACP) => 3-Oxooctadecanoyl-[acyl-carrier protein] + acyl carrier protein + CO2  (cytosol)
   Genes: ERR1022315.contigs.RAST.CDS.662 and ERR1022315.contigs.RAST.CDS.3301

15. 3-oxoacyl-[acyl-carrier-protein] reductase (n-C18:0), EC 1.1.1.100
   3-Oxooctadecanoyl-[acyl-carrier protein] + H+ + NADPH <=> (R)-3-Hydroxyoctadecanoyl-[acyl-carrier protein] + NADP+  (cytosol)
   Genes: ERR1022315.contigs.RAST.CDS.2696 or ERR1022315.contigs.RAST.CDS.2697 or ERR1022315.contigs.RAST.CDS.1508 or ERR1022315.contigs.RAST.CDS.2895 or ERR1022315.contigs.RAST.CDS.663

16. 2-methylpropionyl-ACPmalonyl-[acyl-carrier-protein] C-acyltransferase (decarboxylating), EC 2.3.1.41
   2-methylpropionyl-ACP,isobutyryl-ACP + H+ + Malonyl-[acyl-carrier protein] => 4-methyl-3-oxo-pentanoyl-ACP + acyl carrier protein + CO2  (cytosol)
   Genes: ERR1022315.contigs.RAST.CDS.3301 and ERR1022315.contigs.RAST.CDS.662

17. 4-methyl-3-oxo-pentanoyl-ACPNADP+ oxidoreductase, EC 1.1.1.100
   4-methyl-3-oxo-pentanoyl-ACP + H+ + NADPH <=> 4-methyl-3-hydroxy-pentanoyl-ACP + NADP+  (cytosol)
   Genes: ERR1022315.contigs.RAST.CDS.663 or ERR1022315.contigs.RAST.CDS.2895 or ERR1022315.contigs.RAST.CDS.1508 or ERR1022315.contigs.RAST.CDS.2697 or ERR1022315.contigs.RAST.CDS.2696

18. 3-methylbutanoyl-ACPmalonyl-[acyl-carrier-protein] C-acyltransferase (decarboxylating), EC 2.3.1.41
   3-methylbutanoyl-ACP,isovaleryl-ACP + H+ + Malonyl-[acyl-carrier protein] => 5-methyl-3-oxo-hexanoyl-ACP + acyl carrier protein + CO2  (cytosol)
   Genes: ERR1022315.contigs.RAST.CDS.662 and ERR1022315.contigs.RAST.CDS.3301

19. 5-methyl-3-oxo-hexanoyl-ACPNADP+ oxidoreductase, EC 1.1.1.100
   5-methyl-3-oxo-hexanoyl-ACP + H+ + NADPH <=> 5-methyl-3-hydroxy-hexanoyl-ACP + NADP+  (cytosol)
   Genes: ERR1022315.contigs.RAST.CDS.2697 or ERR1022315.contigs.RAST.CDS.2696 or ERR1022315.contigs.RAST.CDS.1508 or ERR1022315.contigs.RAST.CDS.663 or ERR1022315.contigs.RAST.CDS.2895

20. 5-methyl-3-hydroxy-hexanoyl-ACP hydro-lyase, EC 4.2.1.59
   5-methyl-3-hydroxy-hexanoyl-ACP => 5-methyl-trans-hex-2-enoyl-ACP + H2O  (cytosol)

21. 5-methyl-trans-hex-2-enoyl-ACPNAD+ oxidoreductase (A-specific), EC 1.3.1.9
   5-methyl-trans-hex-2-enoyl-ACP + H+ + NADH => 5-methyl-hexanoyl-ACP + NAD+  (cytosol)

22. 5-methyl-hexanoyl-ACPmalonyl-[acyl-carrier-protein] C-acyltransferase (decarboxylating), EC 2.3.1.41
   5-methyl-hexanoyl-ACP + H+ + Malonyl-[acyl-carrier protein] => 7-methyl-3-oxo-octanoyl-ACP + acyl carrier protein + CO2  (cytosol)
   Genes: ERR1022315.contigs.RAST.CDS.662 and ERR1022315.contigs.RAST.CDS.3301

23. 7-methyl-3-oxo-octanoyl-ACPNADP+ oxidoreductase, EC 1.1.1.100
   7-methyl-3-oxo-octanoyl-ACP + H+ + NADPH <=> 7-methyl-3-hydroxy-octanoyl-ACP + NADP+  (cytosol)
   Genes: ERR1022315.contigs.RAST.CDS.2697 or ERR1022315.contigs.RAST.CDS.2696 or ERR1022315.contigs.RAST.CDS.2895 or ERR1022315.contigs.RAST.CDS.663 or ERR1022315.contigs.RAST.CDS.1508

24. 7-methyl-3-hydroxy-octanoyl-ACP hydro-lyase, EC 4.2.1.59
   7-methyl-3-hydroxy-octanoyl-ACP => 7-methyl-trans-oct-2-enoyl-ACP + H2O  (cytosol)

25. 7-methyl-trans-oct-2-enoyl-ACPNAD+ oxidoreductase (A-specific), EC 1.3.1.9
   7-methyl-trans-oct-2-enoyl-ACP + H+ + NADH => 7-methyl-octanoyl-ACP + NAD+  (cytosol)

26. 7-methyl-octanoyl-ACPmalonyl-[acyl-carrier-protein] C-acyltransferase (decarboxylating), EC 2.3.1.41
   7-methyl-octanoyl-ACP + H+ + Malonyl-[acyl-carrier protein] => 9-methyl-3-oxo-decanoyl-ACP + acyl carrier protein + CO2  (cytosol)
   Genes: ERR1022315.contigs.RAST.CDS.3301 and ERR1022315.contigs.RAST.CDS.662

27. 9-methyl-3-oxo-decanoyl-ACPNADP+ oxidoreductase, EC 1.1.1.100
   9-methyl-3-oxo-decanoyl-ACP + H+ + NADPH <=> 9-methyl-3-hydroxy-decanoyl-ACP + NADP+  (cytosol)
   Genes: ERR1022315.contigs.RAST.CDS.2697 or ERR1022315.contigs.RAST.CDS.2696 or ERR1022315.contigs.RAST.CDS.1508 or ERR1022315.contigs.RAST.CDS.663 or ERR1022315.contigs.RAST.CDS.2895

28. 9-methyl-3-hydroxy-decanoyl-ACP hydro-lyase, EC 4.2.1.59
   9-methyl-3-hydroxy-decanoyl-ACP => 9-methyl-trans-dec-2-enoyl-ACP + H2O  (cytosol)

29. 9-methyl-trans-dec-2-enoyl-ACPNAD+ oxidoreductase (A-specific), EC 1.3.1.9
   9-methyl-trans-dec-2-enoyl-ACP + H+ + NADH => 9-methyl-decanoyl-ACP + NAD+  (cytosol)

30. 9-methyl-decanoyl-ACPmalonyl-[acyl-carrier-protein] C-acyltransferase (decarboxylating), EC 2.3.1.41
   9-methyl-decanoyl-ACP + H+ + Malonyl-[acyl-carrier protein] => 11-methyl-3-oxo-dodecanoyl-ACP + acyl carrier protein + CO2  (cytosol)
   Genes: ERR1022315.contigs.RAST.CDS.3301 and ERR1022315.contigs.RAST.CDS.662

31. 11-methyl-3-oxo-dodecanoyl-ACPNADP+ oxidoreductase, EC 1.1.1.100
   11-methyl-3-oxo-dodecanoyl-ACP + H+ + NADPH <=> 11-methyl-3-hydroxy-dodecanoyl-ACP + NADP+  (cytosol)
   Genes: ERR1022315.contigs.RAST.CDS.2696 or ERR1022315.contigs.RAST.CDS.2697 or ERR1022315.contigs.RAST.CDS.1508 or ERR1022315.contigs.RAST.CDS.2895 or ERR1022315.contigs.RAST.CDS.663

32. 11-methyl-3-hydroxy-dodecanoyl-ACP hydro-lyase, EC 4.2.1.59
   11-methyl-3-hydroxy-dodecanoyl-ACP => 11-methyl-trans-dodec-2-enoyl-ACP + H2O  (cytosol)

33. 11-methyl-trans-dodec-2-enoyl-ACPNAD+ oxidoreductase (A-specific), EC 1.3.1.9
   11-methyl-trans-dodec-2-enoyl-ACP + H+ + NADH => 11-methyl-dodecanoyl-ACP + NAD+  (cytosol)

34. 11-methyl-dodecanoyl-ACPmalonyl-[acyl-carrier-protein] C-acyltransferase (decarboxylating), EC 2.3.1.41
   11-methyl-dodecanoyl-ACP + H+ + Malonyl-[acyl-carrier protein] => 13-methyl-3-oxo-tetra-decanoyl-ACP + acyl carrier protein + CO2  (cytosol)
   Genes: ERR1022315.contigs.RAST.CDS.662 and ERR1022315.contigs.RAST.CDS.3301

35. 13-methyl-3-oxo-tetra-decanoyl-ACPNADP+ oxidoreductase, EC 1.1.1.100
   13-methyl-3-oxo-tetra-decanoyl-ACP + H+ + NADPH <=> 13-methyl-3-hydroxy-tetra-decanoyl-ACP + NADP+  (cytosol)
   Genes: ERR1022315.contigs.RAST.CDS.1508 or ERR1022315.contigs.RAST.CDS.663 or ERR1022315.contigs.RAST.CDS.2895 or ERR1022315.contigs.RAST.CDS.2697 or ERR1022315.contigs.RAST.CDS.2696

36. 13-methyl-3-hydroxy-tetra-decanoyl-ACP hydro-lyase, EC 4.2.1.59
   13-methyl-3-hydroxy-tetra-decanoyl-ACP => 13-methyl-trans-tetra-dec-2-enoyl-ACP + H2O  (cytosol)

37. 13mtmrs2eACP[c][e]:nad[c]P+ oxidoreductase (A-specific), EC 1.3.1.10
   13-methyl-trans-tetra-dec-2-enoyl-ACP + H+ + NADPH => 13-methyl-tetra-decanoyl-ACP + NADP+  (cytosol)

38. 13-methyl-tetra-decanoyl-ACPmalonyl-[acyl-carrier-protein] C-acyltransferase (decarboxylating), EC 2.3.1.41
   13-methyl-tetra-decanoyl-ACP + H+ + Malonyl-[acyl-carrier protein] => 15-methyl-3-oxo-hexa-decanoyl-ACP + acyl carrier protein + CO2  (cytosol)
   Genes: ERR1022315.contigs.RAST.CDS.662 and ERR1022315.contigs.RAST.CDS.3301

39. 15-methyl-3-oxo-hexa-decanoyl-ACPNADP+ oxidoreductase, EC 1.1.1.100
   15-methyl-3-oxo-hexa-decanoyl-ACP + H+ + NADPH <=> 15-methyl-3-hydroxy-hexa-decanoyl-ACP + NADP+  (cytosol)
   Genes: ERR1022315.contigs.RAST.CDS.1508 or ERR1022315.contigs.RAST.CDS.2895 or ERR1022315.contigs.RAST.CDS.663 or ERR1022315.contigs.RAST.CDS.2697 or ERR1022315.contigs.RAST.CDS.2696

40. 15-methyl-3-hydroxy-hexa-decanoyl-ACP hydro-lyase, EC 4.2.1.59
   15-methyl-3-hydroxy-hexa-decanoyl-ACP => 15-methyl-trans-hexa-dec-2-enoyl-ACP + H2O  (cytosol)

41. 15mtpalm2eACP[c][e]:nad[c]P+ oxidoreductase (A-specific), EC 1.3.1.10
   15-methyl-trans-hexa-dec-2-enoyl-ACP + H+ + NADPH => 15-methyl-hexa-decanoyl-ACP + NADP+  (cytosol)

42. 4-methyl-3-oxo-hexanoyl-ACPmalonyl-[acyl-carrier-protein] C-acyltransferase (decarboxylating), EC 2.3.1.41
   2-methylbutanoyl-ACP,2-methylbutyryl-ACP + H+ + Malonyl-[acyl-carrier protein] => 4-methyl-3-oxo-hexanoyl-ACP + acyl carrier protein + CO2  (cytosol)
   Genes: ERR1022315.contigs.RAST.CDS.662 and ERR1022315.contigs.RAST.CDS.3301

43. 4-methyl-3-oxo-hexanoyl-ACPNADP+ oxidoreductase, EC 1.1.1.100
   4-methyl-3-oxo-hexanoyl-ACP + H+ + NADPH <=> 4-methyl-3-hydroxy-hexanoyl-ACP + NADP+  (cytosol)
   Genes: ERR1022315.contigs.RAST.CDS.2697 or ERR1022315.contigs.RAST.CDS.2696 or ERR1022315.contigs.RAST.CDS.663 or ERR1022315.contigs.RAST.CDS.2895 or ERR1022315.contigs.RAST.CDS.1508

44. 4-methyl-3-hydroxy-hexanoyl-ACP hydro-lyase, EC 4.2.1.59
   4-methyl-3-hydroxy-hexanoyl-ACP => 4-methyl-trans-hex-2-enoyl-ACP + H2O  (cytosol)

45. 4-methyl-trans-hex-2-enoyl-ACPNAD+ oxidoreductase (A-specific), EC 1.3.1.9
   4-methyl-trans-hex-2-enoyl-ACP + H+ + NADH => 4-methyl-hexanoyl-ACP + NAD+  (cytosol)

46. 4-methyl-hexanoyl-ACPmalonyl-[acyl-carrier-protein] C-acyltransferase (decarboxylating), EC 2.3.1.41
   4-methyl-hexanoyl-ACP + H+ + Malonyl-[acyl-carrier protein] => 6-methyl-3-oxo-octanoyl-ACP + acyl carrier protein + CO2  (cytosol)
   Genes: ERR1022315.contigs.RAST.CDS.3301 and ERR1022315.contigs.RAST.CDS.662

47. 6-methyl-3-oxo-octanoyl-ACPNADP+ oxidoreductase, EC 1.1.1.100
   6-methyl-3-oxo-octanoyl-ACP + H+ + NADPH <=> 6-methyl-3-hydroxy-octanoyl-ACP + NADP+  (cytosol)
   Genes: ERR1022315.contigs.RAST.CDS.2697 or ERR1022315.contigs.RAST.CDS.2696 or ERR1022315.contigs.RAST.CDS.1508 or ERR1022315.contigs.RAST.CDS.2895 or ERR1022315.contigs.RAST.CDS.663

48. 6-methyl-3-hydroxy-octanoyl-ACP hydro-lyase, EC 4.2.1.59
   6-methyl-3-hydroxy-octanoyl-ACP => 6-methyl-trans-oct-2-enoyl-ACP + H2O  (cytosol)

49. 6-methyl-trans-oct-2-enoyl-ACPNAD+ oxidoreductase (A-specific), EC 1.3.1.9
   6-methyl-trans-oct-2-enoyl-ACP + H+ + NADH => 6-methyl-octanoyl-ACP + NAD+  (cytosol)

50. 6-methyl-octanoyl-ACPmalonyl-[acyl-carrier-protein] C-acyltransferase (decarboxylating), EC 2.3.1.41
   6-methyl-octanoyl-ACP + H+ + Malonyl-[acyl-carrier protein] => 8-methyl-3-oxo-decanoyl-ACP + acyl carrier protein + CO2  (cytosol)
   Genes: ERR1022315.contigs.RAST.CDS.662 and ERR1022315.contigs.RAST.CDS.3301

51. 8-methyl-3-oxo-decanoyl-ACPNADP+ oxidoreductase, EC 1.1.1.100
   8-methyl-3-oxo-decanoyl-ACP + H+ + NADPH <=> 8-methyl-3-hydroxy-decanoyl-ACP + NADP+  (cytosol)
   Genes: ERR1022315.contigs.RAST.CDS.2696 or ERR1022315.contigs.RAST.CDS.2697 or ERR1022315.contigs.RAST.CDS.1508 or ERR1022315.contigs.RAST.CDS.2895 or ERR1022315.contigs.RAST.CDS.663

52. 8-methyl-3-hydroxy-decanoyl-ACP hydro-lyase, EC 4.2.1.59
   8-methyl-3-hydroxy-decanoyl-ACP => 8-methyl-trans-dec-2-enoyl-ACP + H2O  (cytosol)

53. 8-methyl-trans-dec-2-enoyl-ACPNAD+ oxidoreductase (A-specific), EC 1.3.1.9
   8-methyl-trans-dec-2-enoyl-ACP + H+ + NADH => 8-methyl-decanoyl-ACP + NAD+  (cytosol)

54. 8-methyl-decanoyl-ACPmalonyl-[acyl-carrier-protein] C-acyltransferase (decarboxylating), EC 2.3.1.41
   8-methyl-decanoyl-ACP + H+ + Malonyl-[acyl-carrier protein] => 10-methyl-3-oxo-dodecanoyl-ACP + acyl carrier protein + CO2  (cytosol)
   Genes: ERR1022315.contigs.RAST.CDS.3301 and ERR1022315.contigs.RAST.CDS.662

55. 10-methyl-3-oxo-dodecanoyl-ACPNADP+ oxidoreductase, EC 1.1.1.100
   10-methyl-3-oxo-dodecanoyl-ACP + H+ + NADPH <=> 10-methyl-3-hydroxy-dodecanoyl-ACP + NADP+  (cytosol)
   Genes: ERR1022315.contigs.RAST.CDS.663 or ERR1022315.contigs.RAST.CDS.2895 or ERR1022315.contigs.RAST.CDS.1508 or ERR1022315.contigs.RAST.CDS.2697 or ERR1022315.contigs.RAST.CDS.2696

56. 10-methyl-3-hydroxy-dodecanoyl-ACP hydro-lyase, EC 4.2.1.59
   10-methyl-3-hydroxy-dodecanoyl-ACP => 10-methyl-trans-dodec-2-enoyl-ACP + H2O  (cytosol)

57. 10-methyl-trans-dodec-2-enoyl-ACPNAD+ oxidoreductase (A-specific), EC 1.3.1.9
   10-methyl-trans-dodec-2-enoyl-ACP + H+ + NADH => 10-methyl-dodecanoyl-ACP + NAD+  (cytosol)

58. 10-methyl-dodecanoyl-ACPmalonyl-[acyl-carrier-protein] C-acyltransferase (decarboxylating), EC 2.3.1.41
   10-methyl-dodecanoyl-ACP + H+ + Malonyl-[acyl-carrier protein] => 12-methyl-3-oxo-tetra-decanoyl-ACP + acyl carrier protein + CO2  (cytosol)
   Genes: ERR1022315.contigs.RAST.CDS.662 and ERR1022315.contigs.RAST.CDS.3301

59. 12-methyl-3-oxo-tetra-decanoyl-ACPNADP+ oxidoreductase, EC 1.1.1.100
   12-methyl-3-oxo-tetra-decanoyl-ACP + H+ + NADPH <=> 12-methyl-3-hydroxy-tetra-decanoyl-ACP + NADP+  (cytosol)
   Genes: ERR1022315.contigs.RAST.CDS.1508 or ERR1022315.contigs.RAST.CDS.2895 or ERR1022315.contigs.RAST.CDS.663 or ERR1022315.contigs.RAST.CDS.2696 or ERR1022315.contigs.RAST.CDS.2697

60. 12-methyl-3-hydroxy-tetra-decanoyl-ACP hydro-lyase, EC 4.2.1.59
   12-methyl-3-hydroxy-tetra-decanoyl-ACP => 12-methyl-trans-tetra-dec-2-enoyl-ACP + H2O  (cytosol)

61. 12-methyl-trans-tetra-dec-2-enoyl-ACPNAD+ oxidoreductase (A-specific), EC 1.3.1.9
   12-methyl-trans-tetra-dec-2-enoyl-ACP + H+ + NADH => 12-methyl-tetra-decanoyl-ACP + NAD+  (cytosol)

62. 12-methyl-tetra-decanoyl-ACPmalonyl-[acyl-carrier-protein] C-acyltransferase (decarboxylating), EC 2.3.1.41
   12-methyl-tetra-decanoyl-ACP + H+ + Malonyl-[acyl-carrier protein] => 14-methyl-3-oxo-hexa-decanoyl-ACP + acyl carrier protein + CO2  (cytosol)
   Genes: ERR1022315.contigs.RAST.CDS.3301 and ERR1022315.contigs.RAST.CDS.662

63. 14-methyl-3-oxo-hexa-decanoyl-ACPNADP+ oxidoreductase, EC 1.1.1.100
   14-methyl-3-oxo-hexa-decanoyl-ACP + H+ + NADPH <=> 14-methyl-3-hydroxy-hexa-decanoyl-ACP + NADP+  (cytosol)
   Genes: ERR1022315.contigs.RAST.CDS.1508 or ERR1022315.contigs.RAST.CDS.663 or ERR1022315.contigs.RAST.CDS.2895 or ERR1022315.contigs.RAST.CDS.2697 or ERR1022315.contigs.RAST.CDS.2696

64. 14-methyl-3-hydroxy-hexa-decanoyl-ACP hydro-lyase, EC 4.2.1.59
   14-methyl-3-hydroxy-hexa-decanoyl-ACP => 14-methyl-trans-hexa-dec-2-enoyl-ACP + H2O  (cytosol)

65. 14-methyl-trans-hexa-dec-2-enoyl-ACPNAD+ oxidoreductase (A-specific), EC 1.3.1.9
   14-methyl-trans-hexa-dec-2-enoyl-ACP + H+ + NADH => 14-methyl-hexa-decanoyl-ACP + NAD+  (cytosol)

66. 4-methyl-pentanoyl-ACPmalonyl-[acyl-carrier-protein] C-acyltransferase (decarboxylating), EC 2.3.1.41
   4-methyl-pentanoyl-ACP + H+ + Malonyl-[acyl-carrier protein] => 6-methyl-3-oxo-heptanoyl-ACP + acyl carrier protein + CO2  (cytosol)
   Genes: ERR1022315.contigs.RAST.CDS.3301 and ERR1022315.contigs.RAST.CDS.662

67. 6-methyl-3-oxo-heptanoyl-ACPNADP+ oxidoreductase, EC 1.1.1.100
   6-methyl-3-oxo-heptanoyl-ACP + H+ + NADPH <=> 6-methyl-3-hydroxy-heptanoyl-ACP + NADP+  (cytosol)
   Genes: ERR1022315.contigs.RAST.CDS.1508 or ERR1022315.contigs.RAST.CDS.2895 or ERR1022315.contigs.RAST.CDS.663 or ERR1022315.contigs.RAST.CDS.2697 or ERR1022315.contigs.RAST.CDS.2696

68. 3-oxoacyl-[acyl-carrier-protein] synthase (n-C6:0), EC 2.3.1.41
   Butyryl-ACP (n-C4:0ACP) + H+ + Malonyl-[acyl-carrier protein] => 3-Oxohexanoyl-[acyl-carrier protein] + acyl carrier protein + CO2  (cytosol)
   Genes: ERR1022315.contigs.RAST.CDS.3301 and ERR1022315.contigs.RAST.CDS.662

69. 3-oxoacyl-[acyl-carrier-protein] reductase (n-C6:0), EC 1.1.1.100
   3-Oxohexanoyl-[acyl-carrier protein] + H+ + NADPH <=> (R)-3-Hydroxyhexanoyl-[acyl-carrier protein] + NADP+  (cytosol)
   Genes: ERR1022315.contigs.RAST.CDS.2697 or ERR1022315.contigs.RAST.CDS.2696 or ERR1022315.contigs.RAST.CDS.1508 or ERR1022315.contigs.RAST.CDS.663 or ERR1022315.contigs.RAST.CDS.2895

70. 6-methyl-heptanoyl-ACPmalonyl-[acyl-carrier-protein] C-acyltransferase (decarboxylating), EC 2.3.1.41
   6-methyl-heptanoyl-ACP + H+ + Malonyl-[acyl-carrier protein] => 8-methyl-3-oxo-nonanoyl-ACP + acyl carrier protein + CO2  (cytosol)
   Genes: ERR1022315.contigs.RAST.CDS.662 and ERR1022315.contigs.RAST.CDS.3301

71. 8-methyl-3-oxo-nonanoyl-ACPNADP+ oxidoreductase, EC 1.1.1.100
   8-methyl-3-oxo-nonanoyl-ACP + H+ + NADPH <=> 8-methyl-3-hydroxy-nonanoyl-ACP + NADP+  (cytosol)
   Genes: ERR1022315.contigs.RAST.CDS.2895 or ERR1022315.contigs.RAST.CDS.663 or ERR1022315.contigs.RAST.CDS.1508 or ERR1022315.contigs.RAST.CDS.2697 or ERR1022315.contigs.RAST.CDS.2696

72. 3-oxoacyl-[acyl-carrier-protein] synthase (n-C8:0), EC 2.3.1.41
   H+ + Hexanoyl-ACP (n-C6:0ACP) + Malonyl-[acyl-carrier protein] => 3-Oxooctanoyl-[acyl-carrier protein] + acyl carrier protein + CO2  (cytosol)
   Genes: ERR1022315.contigs.RAST.CDS.3301 and ERR1022315.contigs.RAST.CDS.662

73. 3-oxoacyl-[acyl-carrier-protein] reductase (n-C8:0), EC 1.1.1.100
   3-Oxooctanoyl-[acyl-carrier protein] + H+ + NADPH <=> (R)-3-Hydroxyoctanoyl-[acyl-carrier protein] + NADP+  (cytosol)
   Genes: ERR1022315.contigs.RAST.CDS.2696 or ERR1022315.contigs.RAST.CDS.2697 or ERR1022315.contigs.RAST.CDS.1508 or ERR1022315.contigs.RAST.CDS.663 or ERR1022315.contigs.RAST.CDS.2895

74. 8-methyl-nonanoyl-ACPmalonyl-[acyl-carrier-protein] C-acyltransferase (decarboxylating), EC 2.3.1.41
   8-methyl-nonanoyl-ACP + H+ + Malonyl-[acyl-carrier protein] => 10-methyl-3-oxo-undecanoyl-ACP + acyl carrier protein + CO2  (cytosol)
   Genes: ERR1022315.contigs.RAST.CDS.3301 and ERR1022315.contigs.RAST.CDS.662

75. 10-methyl-3-oxo-undecanoyl-ACPNADP+ oxidoreductase, EC 1.1.1.100
   10-methyl-3-oxo-undecanoyl-ACP + H+ + NADPH <=> 10-methyl-3-hydroxy-undecanoyl-ACP + NADP+  (cytosol)
   Genes: ERR1022315.contigs.RAST.CDS.2696 or ERR1022315.contigs.RAST.CDS.2697 or ERR1022315.contigs.RAST.CDS.2895 or ERR1022315.contigs.RAST.CDS.663 or ERR1022315.contigs.RAST.CDS.1508

76. beta-ketoacyl-ACP synthase, EC 2.3.1.41
   Acetyl-ACP + H+ + Malonyl-[acyl-carrier protein] => acyl carrier protein + Acetoacetyl-ACP + CO2  (cytosol)
   Genes: ERR1022315.contigs.RAST.CDS.3301 and ERR1022315.contigs.RAST.CDS.662

77. 3-oxoacyl-[acyl-carrier-protein] reductase (n-C4:0), EC 1.1.1.100
   Acetoacetyl-ACP + H+ + NADPH <=> (3R)-3-Hydroxyacyl-[acyl-carrier protein] + NADP+  (cytosol)
   Genes: ERR1022315.contigs.RAST.CDS.2696 or ERR1022315.contigs.RAST.CDS.2697 or ERR1022315.contigs.RAST.CDS.663 or ERR1022315.contigs.RAST.CDS.2895 or ERR1022315.contigs.RAST.CDS.1508

Genes: ERR1022315.contigs.RAST.CDS.2895, ERR1022315.contigs.RAST.CDS.663, ERR1022315.contigs.RAST.CDS.1508, ERR1022315.contigs.RAST.CDS.2697, ERR1022315.contigs.RAST.CDS.2696, ERR1022315.contigs.RAST.CDS.3301, ERR1022315.contigs.RAST.CDS.662

Subsystem: Fatty acid synthesis